Turicibacter bilis MMM721

Carbohydrate-active enzymes of this genome, by CAZy family (locus or protein name [GenBank protein]).
Taxonomy ID: 2735723
Lineage: cellular organisms; Bacteria; Bacillati; Bacillota; Erysipelotrichia; Erysipelotrichales; Turicibacteraceae; Turicibacter
Glycoside Hydrolases (GH) in 36 proteins; GlycosylTransferases (GT) in 39 proteins; Carbohydrate Esterases (CE) in 9 proteins; Carbohydrate-Binding Modules (CBM) in 11 proteins

GH1
  J0J69_11360 [UUF07312.1]
  J0J69_06735 [UUF07175.1]
  J0J69_00085 [UUF06030.1]
  J0J69_11790 [UUF05718.1]
  J0J69_12015 (AscB) [UUF05746.1]
  J0J69_00110 (AscB) [UUF06035.1]
GH2
  J0J69_12220 [UUF05785.1]
GH3
  J0J69_10060 [UUF05417.1]
GH4
  J0J69_00115 [UUF06036.1]
GH13
  J0J69_01765 [UUF06343.1]
  J0J69_09365 [UUF05290.1]
  J0J69_10530 [UUF05493.1]
  J0J69_10070 (TreC) [UUF05419.1]
  J0J69_05925 [UUF07248.1]
  J0J69_01705 [UUF06332.1]
GH31
  J0J69_11025 [UUF05583.1]
GH32
  J0J69_01465 [UUF06287.1]
  J0J69_12670 [UUF05868.1]
  J0J69_01175 [UUF06232.1]
  J0J69_04785 [UUF06894.1]
GH36
  J0J69_12200 [UUF05781.1]
  J0J69_11035 [UUF05585.1]
GH42
  J0J69_06850 [UUF04876.1]
GH43
  J0J69_06015 [UUF07048.1]
GH53
  J0J69_12270 [UUF05795.1]
GH73
  J0J69_06595 [UUF07152.1]
  J0J69_12070 [UUF05756.1]
  J0J69_11200 [UUF05614.1]
  J0J69_01205 [UUF06238.1]
  J0J69_10565 [UUF05500.1]
GT1
  J0J69_04630 (fragment) [UUF06869.1]
  J0J69_04625 (fragment) [UUF06868.1]
GT2
  J0J69_02610 [UUF06496.1]
  J0J69_06520 [UUF07138.1]
  J0J69_11645 [UUF05694.1]
  J0J69_04605 [UUF06864.1]
  J0J69_07340 [UUF04966.1]
  J0J69_03960 [UUF06744.1]
  J0J69_06455 [UUF07126.1]
  J0J69_06515 [UUF07137.1]
  J0J69_06445 [UUF07124.1]
  J0J69_06150 [UUF07071.1]
  J0J69_06530 [UUF07140.1]
  J0J69_04615 (fragment) [UUF06866.1]
  J0J69_06355 [UUF07107.1]
  J0J69_01065 [UUF06212.1]
GT2+GT2
  J0J69_06555 [UUF07145.1]
GT4
  J0J69_06465 [UUF07128.1]
  J0J69_06375 [UUF07111.1]
  J0J69_06340 [UUF07104.1]
  J0J69_06345 [UUF07105.1]
  J0J69_06330 (fragment) [UUF07102.1]
  J0J69_04610 [UUF06865.1]
  J0J69_06470 [UUF07129.1]
  J0J69_06370 [UUF07110.1]
GT5
  J0J69_12390 [UUF05816.1]
  J0J69_12765 [UUF05886.1]
  J0J69_12210 (fragment) [UUF05783.1]
GT28
  J0J69_03155 (MurG) [UUF06597.1]
  J0J69_10505 [UUF05489.1]
  J0J69_12635 [UUF05861.1]
GT32
  J0J69_01315 (fragment) [UUF06259.1]
GT35
  J0J69_12395 [UUF05817.1]
GT51
  J0J69_12845 [UUF05901.1]
  J0J69_07355 [UUF04967.1]
GT119
  J0J69_03160 (SpovE) [UUF06598.1]
  J0J69_04335 [UUF06816.1]
  J0J69_13320 [UUF05993.1]
GT122
  J0J69_06350 [UUF07106.1]
CE4
  J0J69_06040 (PdaA) [UUF07053.1]
  J0J69_05480 [UUF07244.1]
  J0J69_12405 [UUF05819.1]
  J0J69_02840 [UUF06539.1]
  J0J69_05475 [UUF06962.1]
  J0J69_12630 [UUF05860.1]
CE8
  J0J69_05255 [UUF06925.1]
CE9
  J0J69_10190 (NagA) [UUF05442.1]
CEnc
  J0J69_02200 [UUF07210.1]
CBM34+GH13
  J0J69_05750 [UUF06999.1]
CBM41+CBM41+CBM41+CBM41+CBM48+GH13
  J0J69_02010 (PulA) [UUF06387.1]
CBM41+CBM41+CBM48+GH13
  J0J69_09210 (PulA) [UUF05267.1]
CBM48+GH13
  J0J69_12380 (GlgB) [UUF07321.1]
CBM50
  J0J69_05275 [UUF06929.1]
CBM50+CBM50
  J0J69_06645 [UUF07254.1]
CBM68+CBM48+GH13
  J0J69_02520 (PulA) [UUF06480.1]
CBM68+GH13
  J0J69_12695 (PulA) [UUF05873.1]